Subunit: ATP13A1
Organism: Homo sapiens

Predicted complexes listed under this subunit:
1. SLC22A3, ANO1, SYT2, SLC22A12, ABCA3, SLC22A4, DUSP15, ATP13A1, SLC7A8 [Compleat, NetworkBlast]
2. FADS2, PTPN1, HLA-DMB, PTDSS1, SEC61B, FKBP8, RHBDD2, ABHD12, BRI3BP, PIGB, TCTN2, CLPTM1L, CLCC1, AGPAT1, TMEM43, LMF2, ALG9, ATP13A1, CLN6, HACD3, DNAJC16 [hu.MAP2]